Organism: Salvia bowleyana
Source: MapMan bin assignment (PLAZA 5.0)

Genes assigned to this bin (2):
- SalBow8G3399
- SalBow7G2521

MapMan bin: RNA processing > RNA surveillance > mRNA deadenylation-dependent decay > mRNA decay factor (PAT1)
Identifier: 16.4.2.5
Parent bin: RNA processing > RNA surveillance > mRNA deadenylation-dependent decay
